AGORA2 Lachnospira pectinoschiza ERR1022401: Pentose and glucuronate interconversions
Organism: Lachnospira pectinoschiza ERR1022401
7 reactions and 9 genes.
Reactions are grouped by the subsystem they have in other AGORA2 strains.

1. L-arabinitol:NADP oxidoreductase (ABTOXy), EC 1.1.1.21
   L-arabinitol + NADP+ <=> L-arabinose + H+ + NADPH  (cytoplasm)
   Genes: ERR1022401.contigs.RAST.CDS.373

2. glucuronate isomerase (D-glucuronate) (GUI1), EC 5.3.1.12
   D-glucuronate <=> D-Fructuronate  (cytoplasm)
   Genes: ERR1022401.contigs.RAST.CDS.391

3. Mannonate oxidoreductase (MANAO), EC 1.1.1.57
   D-Mannonate + NAD+ <=> D-Fructuronate + H+ + NADH  (cytoplasm)
   Genes: ERR1022401.contigs.RAST.CDS.445 or ERR1022401.contigs.RAST.CDS.557

4. glucuronate isomerase (D-galacturonate) (GUI2), EC 5.3.1.12
   D-Galacturonate <=> D-Tagaturonate  (cytoplasm)
   Genes: ERR1022401.contigs.RAST.CDS.391

5. tagaturonate reductase (TAGURr), EC 1.1.1.58
   D-Altronate + NAD+ <=> H+ + NADH + D-Tagaturonate  (cytoplasm)
   Genes: ERR1022401.contigs.RAST.CDS.393

6. D-mannonate hydrolyase (MNNH), EC 4.2.1.8
   D-Mannonate => 2-Dehydro-3-deoxy-D-gluconate + H2O  (cytoplasm)
   Genes: ERR1022401.contigs.RAST.CDS.444

7. 2-dehydro-3-deoxygluconokinase (DDGLK), EC 2.7.1.178, 2.7.1.45
   2-Dehydro-3-deoxy-D-gluconate + ATP => 2-Dehydro-3-deoxy-D-gluconate 6-phosphate + ADP + H+  (cytoplasm)
   Genes: ERR1022401.contigs.RAST.CDS.2372 or ERR1022401.contigs.RAST.CDS.1368 or ERR1022401.contigs.RAST.CDS.400